Organism: Lupinus albus
Source: MapMan bin assignment (PLAZA 5.0)

Genes assigned to this bin (7):
Lalb_Chr05g0211931, Lalb_Chr10g0100221, Lalb_Chr10g0107381, Lalb_Chr15g0081981, Lalb_Chr17g0342301, Lalb_Chr17g0348881, Lalb_Chr20g0113991

MapMan bin: Amino acid metabolism > biosynthesis > serine family > cysteine > serine O-acetyltransferase (SAT)
Identifier: 4.1.4.2.1
Parent bin: Amino acid metabolism > biosynthesis > serine family > cysteine
